Lipid IV(A) biosynthesis in Allorhizobium ampelinum S4

Class: Glycolipid biosynthesis. Proteins placed by automatic annotation (unreviewed entries).

Sub-pathway: lipid IV(A) from (3R)-3-hydroxytetradecanoyl-[acyl-carrier-protein] and UDP-N-acetyl-alpha-D-glucosamine
Step 2 of 6: UDP-3-O-acyl-N-acetylglucosamine deacetylase (EC 3.5.1.108). Genes: lpxC (Avi_2881, B9JY46)
  a UDP-3-O-[(3R)-3-hydroxyacyl]-N-acetyl-alpha-D-glucosamine + H2O = a UDP-3-O-[(3R)-3-hydroxyacyl]-alpha-D-glucosamine + acetate [RHEA:67816]
